Glycine and Serine Metabolism in Chromobacterium haemolyticum DSM 19808
Subsystem of EMBL GEMs Chromobacterium haemolyticum DSM 19808, a genome-scale metabolic model of Chromobacterium haemolyticum DSM 19808. It holds 11 reactions and 13 genes.
The model file names no subsystems; reactions are grouped by the subsystem or pathway that their identifiers have in BiGG, VMH, KEGG or MetaCyc, so a group may be only a fragment of its pathway.

1. D-serine dehydrogenase
   NADP+ + D-Serine ⇌ 2-Aminomalonate semialdehyde + H+ + NADPH  (cytosol)
   Genes: WP_043639288.1

2. L-serine dehydrogenase, EC 1.1.1.276
   NADP+ + L-Serine ⇌ 2-Aminomalonate semialdehyde + H+ + NADPH  (cytosol)
   Genes: WP_043639288.1

3. Glycerate kinase, EC 2.7.1.31
   ATP + (R)-Glycerate → D-Glycerate 2-phosphate + ADP + H+  (cytosol)
   Genes: WP_043637084.1

4. Phosphoglycerate dehydrogenase, EC 1.1.1.95
   3-Phospho-D-glycerate + NAD+ → 3-Phosphohydroxypyruvate + H+ + NADH  (cytosol)

5. Phosphoserine transaminase, EC 2.6.1.52
   3-Phosphohydroxypyruvate + L-Glutamate → 2-Oxoglutarate + O-Phospho-L-serine  (cytosol)
   Genes: WP_043642033.1

6. Phosphoserine phosphatase (L-serine), EC 3.1.3.3
   H2O + O-Phospho-L-serine → Phosphate + L-Serine  (cytosol)
   Genes: WP_043632449.1 or WP_043633157.1

7. Glycine hydroxymethyltransferase, reversible, EC 2.1.2.1
   L-Serine + 5,6,7,8-Tetrahydrofolate ⇌ Glycine + H2O + 5,10-Methylenetetrahydrofolate  (cytosol)
   Genes: WP_043637694.1

8. Glycine C-acetyltransferase, EC 2.3.1.37
   Acetyl-CoA + Glycine ⇌ L-2-Amino-3-oxobutanoate + CoA  (cytosol)
   Genes: WP_043640499.1 or WP_043642152.1

9. L-serine deaminase, EC 4.3.1.19
   L-Serine → Ammonium + Pyruvate  (cytosol)
   Genes: WP_019102854.1 or WP_043592134.1 or WP_043633563.1

10. D-serine deaminase, EC 4.3.1.18
   D-Serine → Ammonium + Pyruvate  (cytosol)
   Genes: WP_043635704.1

11. L-threonine dehydrogenase, EC 1.1.1.103
   NAD+ + L-Threonine → L-2-Amino-3-oxobutanoate + H+ + NADH  (cytosol)
   Genes: WP_043640495.1